Organism: Lentilactobacillus sunkii DSM 19904. Proteins placed by automatic annotation (unreviewed entries).

Sub-pathway: L-seryl-tRNA(Sec) from L-serine and tRNA(Sec)
Step 1 of 1: serine--tRNA ligase (EC 6.1.1.11). Genes: serS (FD17_GL000744, A0A0R1KWC6)
  tRNA(Sec) + L-serine + ATP = L-seryl-tRNA(Sec) + AMP + diphosphate + H(+) [RHEA:42580]
  tRNA(Ser) + L-serine + ATP = L-seryl-tRNA(Ser) + AMP + diphosphate + H(+) [RHEA:12292]

Pathway: selenocysteinyl-tRNA(Sec) biosynthesis (aminoacyl-trna biosynthesis) in Lentilactobacillus sunkii DSM 19904.
